Glycine biosynthesis in Paenibacillus lutimineralis

Class: Amino-acid biosynthesis. Proteins placed by automatic annotation (unreviewed entries).

Sub-pathway: glycine from L-serine
Step 1 of 1: glycine hydroxymethyltransferase (EC 2.1.2.1). Genes: glyA (EI981_15595, A0A3Q9I969), glyA (EI981_19170, A0A3Q9ICX8), glyA (EI981_26640, A0A3Q9IF20)
  (6R)-5,10-methylene-5,6,7,8-tetrahydrofolate + glycine + H2O = (6S)-5,6,7,8-tetrahydrofolate + L-serine [RHEA:15481]
